Organism: Micromonospora palomenae. Proteins placed by automatic annotation (unreviewed entries).

Sub-pathway: UDP from UMP (UMPK route)
Step 1 of 1: UMP kinase (EC 2.7.4.22). Genes: pyrH (FHX75_15306, A0A561VI26)
  UMP + ATP = UDP + ADP [RHEA:24400]

Sub-pathway: CTP from UDP
Step 2 of 2: CTP synthase (glutamine hydrolyzing) (EC 6.3.4.2). Genes: pyrG (FHX75_111751, A0A561WXL1)
  UTP + L-glutamine + ATP + H2O = CTP + L-glutamate + ADP + phosphate + 2 H(+) [RHEA:26426]
  L-glutamine + H2O = L-glutamate + NH4(+) [RHEA:15889]
  UTP + NH4(+) + ATP = CTP + ADP + phosphate + 2 H(+) [RHEA:16597]

Pathway: CTP biosynthesis via de novo pathway (pyrimidine metabolism) in Micromonospora palomenae.
